Organism: Geobacter argillaceus. Proteins placed by automatic annotation (unreviewed entries).

Sub-pathway: 2-hydroxy-3-oxobutyl phosphate from D-ribulose 5-phosphate
Step 1 of 1: 3,4-dihydroxy-2-butanone-4-phosphate synthase (EC 4.1.99.12); GTP cyclohydrolase II (EC 3.5.4.25). Genes: ribBA (JN12_02411, A0A562VLD7)
  D-ribulose 5-phosphate = (2S)-2-hydroxy-3-oxobutyl phosphate + formate + H(+) [RHEA:18457]
  GTP + 4 H2O = 2,5-diamino-6-hydroxy-4-(5-phosphoribosylamino)-pyrimidine + formate + 2 phosphate + 3 H(+) [RHEA:23704]

Sub-pathway: 5-amino-6-(D-ribitylamino)uracil from GTP
Step 2 of 4: diaminohydroxyphosphoribosylaminopyrimidine deaminase (EC 3.5.4.26); 5-amino-6-(5-phosphoribosylamino)uracil reductase (EC 1.1.1.193). Genes: JN12_02413 (A0A562VLL0)
  2,5-diamino-6-hydroxy-4-(5-phosphoribosylamino)-pyrimidine + H2O + H(+) = 5-amino-6-(5-phospho-D-ribosylamino)uracil + NH4(+) [RHEA:21868]
  5-amino-6-(5-phospho-D-ribitylamino)uracil + NADP(+) = 5-amino-6-(5-phospho-D-ribosylamino)uracil + NADPH + H(+) [RHEA:17845]

Sub-pathway: riboflavin from 2-hydroxy-3-oxobutyl phosphate and 5-amino-6-(D-ribitylamino)uracil
Step 1 of 2: 6,7-dimethyl-8-ribityllumazine synthase (EC 2.5.1.78). Genes: ribH (JN12_02410, A0A562VLL9)
  (2S)-2-hydroxy-3-oxobutyl phosphate + 5-amino-6-(D-ribitylamino)uracil = 6,7-dimethyl-8-(1-D-ribityl)lumazine + phosphate + 2 H2O + H(+) [RHEA:26152]

Pathway: riboflavin biosynthesis (cofactor biosynthesis) in Geobacter argillaceus.
